Hydrogen sulfide biosynthesis in Azomonas macrocytogenes

Class: Sulfur metabolism. Proteins placed by automatic annotation (unreviewed entries).

Sub-pathway: sulfite from sulfate
Step 1 of 3: sulfate adenylyltransferase (EC 2.7.7.4). Genes: cysD (FHR87_003098, A0A839TAM9)
  sulfate + ATP + H(+) = adenosine 5'-phosphosulfate + diphosphate [RHEA:18133]
Step 1 of 3: sulfate adenylyltransferase (EC 2.7.7.4); adenylyl-sulfate kinase (EC 2.7.1.25). Genes: cysN (FHR87_003097, A0A839T5G0)
  sulfate + ATP + H(+) = adenosine 5'-phosphosulfate + diphosphate [RHEA:18133]
  adenosine 5'-phosphosulfate + ATP = 3'-phosphoadenylyl sulfate + ADP + H(+) [RHEA:24152]
